Regulon: LOC106306096 targets (part 1 of 2)
Species: Brassica oleracea
Database: PlantRegMap
Product: protein BASIC PENTACYSTEINE5-like
Method: promoter motif matches that lie in conserved elements or pass the FunTFBS conservation filter

Targets with a functional binding site (FunTFBS) (380):
LOC106332240, LOC106315487, LOC106312383, LOC106295882, LOC106315531, LOC106335976, LOC106307013, LOC106315255, LOC106302070, LOC106332940, LOC106304016, LOC106324954, LOC106338932, LOC106314565, LOC106303953, LOC106318755, LOC106293286, LOC106315252, LOC106295694, LOC106302876, LOC106314482, LOC106298937, LOC106308318, LOC106310243, LOC106319857,
LOC106306952, LOC106344660, LOC106298794, LOC106319761, LOC106323829, LOC106311937, LOC106312034, LOC106293703, LOC106303620, LOC106343580, LOC106294994, LOC106311600, LOC106298148, LOC106310490, LOC106326621, LOC106298985, LOC106305181, LOC106335002, LOC106296236, LOC106319762, LOC106310603, LOC106320730, LOC106301614, LOC106334517, LOC106344428,
LOC106319583, LOC106294468, LOC106302022, LOC106302787, LOC106340707, LOC106300494, LOC106333489, LOC106320852, LOC106343188, LOC106319471, LOC106313761, LOC106314940, LOC106340701, LOC106335465, LOC106313308, LOC106335403, LOC106317714, LOC106318676, LOC106315812, LOC106344315, LOC106344111, LOC106324755, LOC106339846, LOC106324619, LOC106318191,
LOC106334205, LOC106309491, LOC106311873, LOC106306841, LOC106293506, LOC106335469, LOC106316334, LOC106327209, LOC106335834, LOC106342631, LOC106295235, LOC106298963, LOC106339167, LOC106336494, LOC106301844, LOC106309498, LOC106326338, LOC106327115, LOC106298219, LOC106337208, LOC106339312, LOC106331508, LOC106324361, LOC106313000, LOC106316841,
LOC106340657, LOC106336397, LOC106339168, LOC106331688, LOC106342252, LOC106343490, LOC106313054, LOC106317827, LOC106317773, LOC106307873, LOC106320255, LOC106330182, LOC106296362, LOC106299645, LOC106308479, LOC106299818, LOC106315924, LOC106303994, LOC106330377, LOC106335257, LOC106336157, LOC106315999, TRNAP-AGG, LOC106331053, LOC106319605,
LOC106325856, LOC106293573, LOC106326879, LOC106319166, LOC106298247, LOC106305007, LOC106312743, LOC106306455, LOC106309120, LOC106313492, LOC106316707, LOC106315455, LOC106339366, LOC106299013, LOC106317801, LOC106323940, LOC106318220, LOC106318428, LOC106295263, LOC106300427, LOC106296323, LOC106311080, LOC106300579, LOC106326640, LOC106297075,
LOC106328257, LOC106315806, LOC106316139, LOC106319338, LOC106305465, LOC106298700, LOC106328594, LOC106298651, LOC106328866, LOC106312574, LOC106307202, LOC106301344, LOC106306373, LOC106298458, LOC106305741, LOC106295173, LOC106302151, LOC106334729, LOC106308154, LOC106334909, LOC106334654, LOC106311693, LOC106305536, LOC106307204, LOC106306454,
LOC106300942, LOC106337958, LOC106318951, LOC106305911, LOC106293487, LOC106293783, LOC106293730, LOC106311123, LOC106339619, LOC106292460, LOC106301280, LOC106299812, LOC106315476, LOC106304210, LOC106344465, LOC106320235, LOC106325827, LOC106307937, LOC106309981, LOC106343112, LOC106308247, LOC106335038, LOC106327098, LOC106339906, LOC106316920,
LOC106325966, LOC106320599, LOC106335754, LOC106305091, LOC106296174, LOC106341269, LOC106318468, LOC106317800, LOC106332373, LOC106325198, LOC106306798, LOC106316572, LOC106318472, LOC106317616, LOC106319112, LOC106301974, LOC106297102, LOC106317050, LOC106336483, LOC106295868, LOC106309486, LOC106300122, LOC106295547, LOC106320236, LOC106303686,
LOC106335555, LOC106310408, LOC106297698, LOC106316074, LOC106307612, LOC106298391, LOC106325785, LOC106328406, LOC106296583, LOC106293421, LOC106334233, LOC106296674, LOC106296728, LOC106295369, LOC106335264, LOC106301411, LOC106340022, LOC106319119, LOC106331569, LOC106314534, LOC106310521, LOC106326923, LOC106329398, LOC106328840, LOC106310140,
LOC106340993, LOC106301527, LOC106323808, LOC106317600, LOC106310909, LOC106314061, LOC106343733, LOC106331695, LOC106298368, LOC106325352, LOC106296879, LOC106337394, LOC106301876, LOC106333898, LOC106317439, LOC106315779, LOC106332750, LOC106341501, LOC106319395, LOC106301981, LOC106293638, LOC106331502, LOC106329346, LOC106293566, LOC106297005,
LOC106318589, LOC106318608, LOC106311367, LOC106315281, LOC106312258, LOC106318025, LOC106330176, LOC106311299, LOC106331654, LOC106294665, LOC106341636, LOC106321975, LOC106341619, LOC106306885, LOC106296974, LOC106312940, LOC106334587, LOC106293695, LOC106295409, LOC106322791, LOC106300320, LOC106308513, LOC106299909, LOC106325402, LOC106305655,
LOC106307266, LOC106294598, LOC106303975, LOC106337497, LOC106306527, LOC106305256, LOC106311598, LOC106311964, LOC106332529, LOC106312473, LOC106300508, LOC106312055, LOC106337100, LOC106327584, LOC106325574, LOC106308284, LOC106327122, LOC106302193, LOC106332617, LOC106298207, LOC106334016, LOC106342538, LOC106327824, LOC106301657, LOC106315826,
LOC106322555, LOC106325620, LOC106312179, LOC106337395, LOC106326374, LOC106308478, LOC106308895, LOC106341415, LOC106325887, LOC106292317, LOC106326210, LOC106329714, LOC106320684, LOC106308436, LOC106318996, LOC106303339, LOC106335803, LOC106309816, LOC106328391, LOC106313570, LOC106319515, LOC106305432, LOC106294464, LOC106320429, LOC106307969,
LOC106324576, LOC106316658, LOC106312638, LOC106326757, LOC106326515, LOC106322948, LOC106320779, LOC106319634, LOC106302089, LOC106319695, LOC106315503, LOC106304267, LOC106323243, LOC106332270, LOC106318372, LOC106294658, LOC106338754, LOC106324799, LOC106332688, LOC106326034, LOC106294676, LOC106328825, LOC106331584, LOC106316657, LOC106343292,
LOC106319597, LOC106329038, LOC106296914, LOC106331949, LOC106327372

Targets with a motif in a conserved element (3352):
atp6, cox3, LOC106292166, LOC106292178, LOC106292193, LOC106292211, LOC106292288, LOC106292289, LOC106292362, LOC106292456, LOC106292466, LOC106292479, LOC106292506, LOC106292510, LOC106292544, LOC106292577, LOC106292580, LOC106292586, LOC106292597, LOC106292657, LOC106292671, LOC106292692, LOC106292714, LOC106292722, LOC106292738,
LOC106292753, LOC106292791, LOC106292796, LOC106292819, LOC106292839, LOC106292843, LOC106292860, LOC106292870, LOC106292904, LOC106292905, LOC106292909, LOC106292948, LOC106292962, LOC106292972, LOC106292997, LOC106293048, LOC106293052, LOC106293054, LOC106293059, LOC106293072, LOC106293092, LOC106293098, LOC106293121, LOC106293163, LOC106293172,
LOC106293183, LOC106293192, LOC106293206, LOC106293212, LOC106293213, LOC106293215, LOC106293222, LOC106293263, LOC106293274, LOC106293302, LOC106293308, LOC106293325, LOC106293354, LOC106293356, LOC106293368, LOC106293380, LOC106293403, LOC106293417, LOC106293435, LOC106293445, LOC106293454, LOC106293468, LOC106293528, LOC106293533, LOC106293537,
LOC106293539, LOC106293575, LOC106293580, LOC106293581, LOC106293584, LOC106293602, LOC106293641, LOC106293668, LOC106293671, LOC106293715, LOC106293726, LOC106293754, LOC106293774, LOC106293793, LOC106293800, LOC106293856, LOC106293867, LOC106293873, LOC106293916, LOC106293918, LOC106293984, LOC106294009, LOC106294013, LOC106294016, LOC106294021,
LOC106294032, LOC106294039, LOC106294049, LOC106294065, LOC106294078, LOC106294100, LOC106294160, LOC106294167, LOC106294263, LOC106294281, LOC106294328, LOC106294344, LOC106294351, LOC106294367, LOC106294404, LOC106294410, LOC106294421, LOC106294455, LOC106294461, LOC106294463, LOC106294501, LOC106294503, LOC106294525, LOC106294531, LOC106294541,
LOC106294616, LOC106294618, LOC106294619, LOC106294620, LOC106294634, LOC106294640, LOC106294641, LOC106294646, LOC106294662, LOC106294669, LOC106294701, LOC106294746, LOC106294747, LOC106294755, LOC106294757, LOC106294768, LOC106294772, LOC106294815, LOC106294833, LOC106294834, LOC106294836, LOC106294838, LOC106294845, LOC106294851, LOC106294863,
LOC106294871, LOC106294872, LOC106294887, LOC106294897, LOC106294917, LOC106294926, LOC106294942, LOC106294974, LOC106294980, LOC106294993, LOC106294999, LOC106295007, LOC106295009, LOC106295011, LOC106295040, LOC106295044, LOC106295070, LOC106295081, LOC106295093, LOC106295102, LOC106295105, LOC106295120, LOC106295141, LOC106295174, LOC106295175,
LOC106295176, LOC106295184, LOC106295185, LOC106295187, LOC106295229, LOC106295248, LOC106295257, LOC106295264, LOC106295284, LOC106295300, LOC106295326, LOC106295367, LOC106295383, LOC106295388, LOC106295391, LOC106295405, LOC106295412, LOC106295446, LOC106295461, LOC106295473, LOC106295493, LOC106295513, LOC106295516, LOC106295517, LOC106295521,
LOC106295587, LOC106295605, LOC106295608, LOC106295624, LOC106295631, LOC106295648, LOC106295652, LOC106295664, LOC106295677, LOC106295690, LOC106295693, LOC106295712, LOC106295715, LOC106295725, LOC106295728, LOC106295752, LOC106295754, LOC106295760, LOC106295768, LOC106295790, LOC106295830, LOC106295836, LOC106295839, LOC106295842, LOC106295844,
LOC106295858, LOC106295860, LOC106295870, LOC106295876, LOC106295902, LOC106295915, LOC106295919, LOC106295925, LOC106295927, LOC106295945, LOC106295983, LOC106295997, LOC106296000, LOC106296004, LOC106296011, LOC106296015, LOC106296026, LOC106296032, LOC106296033, LOC106296039, LOC106296041, LOC106296046, LOC106296079, LOC106296088, LOC106296094,
LOC106296100, LOC106296101, LOC106296120, LOC106296147, LOC106296167, LOC106296185, LOC106296198, LOC106296226, LOC106296240, LOC106296244, LOC106296252, LOC106296264, LOC106296275, LOC106296276, LOC106296295, LOC106296296, LOC106296306, LOC106296315, LOC106296335, LOC106296367, LOC106296377, LOC106296384, LOC106296398, LOC106296409, LOC106296417,
LOC106296448, LOC106296460, LOC106296468, LOC106296482, LOC106296487, LOC106296489, LOC106296518, LOC106296520, LOC106296526, LOC106296538, LOC106296570, LOC106296592, LOC106296607, LOC106296621, LOC106296629, LOC106296631, LOC106296643, LOC106296644, LOC106296645, LOC106296654, LOC106296687, LOC106296703, LOC106296707, LOC106296708, LOC106296734,
LOC106296736, LOC106296741, LOC106296800, LOC106296811, LOC106296843, LOC106296849, LOC106296853, LOC106296854, LOC106296860, LOC106296864, LOC106296888, LOC106296889, LOC106296897, LOC106296905, LOC106296906, LOC106296960, LOC106296977, LOC106296984, LOC106296986, LOC106296995, LOC106297024, LOC106297047, LOC106297071, LOC106297077, LOC106297085,
LOC106297095, LOC106297099, LOC106297155, LOC106297175, LOC106297195, LOC106297321, LOC106297322, LOC106297326, LOC106297356, LOC106297426, LOC106297611, LOC106297658, LOC106297670, LOC106297772, LOC106297774, LOC106297783, LOC106297984, LOC106298023, LOC106298155, LOC106298156, LOC106298222, LOC106298223, LOC106298238, LOC106298241, LOC106298254,
LOC106298265, LOC106298271, LOC106298286, LOC106298289, LOC106298290, LOC106298294, LOC106298307, LOC106298313, LOC106298330, LOC106298342, LOC106298345, LOC106298348, LOC106298360, LOC106298365, LOC106298380, LOC106298381, LOC106298383, LOC106298388, LOC106298430, LOC106298431, LOC106298439, LOC106298445, LOC106298449, LOC106298450, LOC106298508,
LOC106298520, LOC106298540, LOC106298550, LOC106298552, LOC106298561, LOC106298565, LOC106298569, LOC106298612, LOC106298688, LOC106298689, LOC106298722, LOC106298727, LOC106298737, LOC106298754, LOC106298790, LOC106298798, LOC106298853, LOC106298872, LOC106298889, LOC106298921, LOC106298928, LOC106298939, LOC106298962, LOC106298977, LOC106298994,
LOC106299001, LOC106299022, LOC106299036, LOC106299054, LOC106299095, LOC106299118, LOC106299136, LOC106299144, LOC106299175, LOC106299191, LOC106299203, LOC106299217, LOC106299228, LOC106299232, LOC106299234, LOC106299246, LOC106299251, LOC106299279, LOC106299284, LOC106299287, LOC106299296, LOC106299334, LOC106299350, LOC106299368, LOC106299372,
LOC106299377, LOC106299384, LOC106299403, LOC106299407, LOC106299412, LOC106299442, LOC106299472, LOC106299474, LOC106299489, LOC106299498, LOC106299510, LOC106299515, LOC106299523, LOC106299525, LOC106299536, LOC106299577, LOC106299589, LOC106299590, LOC106299594, LOC106299598, LOC106299599, LOC106299607, LOC106299611, LOC106299628, LOC106299639,
LOC106299722, LOC106299728, LOC106299769, LOC106299773, LOC106299821, LOC106299884, LOC106299917, LOC106299952, LOC106299969, LOC106299977, LOC106299978, LOC106299980, LOC106299985, LOC106299992, LOC106299993, LOC106300005, LOC106300014, LOC106300034, LOC106300038, LOC106300042, LOC106300047, LOC106300078, LOC106300083, LOC106300099, LOC106300108,
LOC106300109, LOC106300111, LOC106300116, LOC106300132, LOC106300145, LOC106300152, LOC106300163, LOC106300164, LOC106300165, LOC106300180, LOC106300184, LOC106300190, LOC106300206, LOC106300214, LOC106300225, LOC106300226, LOC106300247, LOC106300268, LOC106300271, LOC106300275, LOC106300276, LOC106300281, LOC106300300, LOC106300317, LOC106300318,
LOC106300334, LOC106300336, LOC106300338, LOC106300339, LOC106300349, LOC106300354, LOC106300357, LOC106300359, LOC106300360, LOC106300378, LOC106300386, LOC106300387, LOC106300389, LOC106300392, LOC106300417, LOC106300447, LOC106300448, LOC106300454, LOC106300455, LOC106300469, LOC106300472, LOC106300491, LOC106300492, LOC106300538, LOC106300544,
LOC106300552, LOC106300556, LOC106300580, LOC106300586, LOC106300588, LOC106300594, LOC106300602, LOC106300625, LOC106300628, LOC106300650, LOC106300651, LOC106300653, LOC106300665, LOC106300668, LOC106300691, LOC106300696, LOC106300716, LOC106300724, LOC106300763, LOC106300775, LOC106300793, LOC106300798, LOC106300800, LOC106300812, LOC106300813,
LOC106300842, LOC106300844, LOC106300852, LOC106300867, LOC106300878, LOC106300885, LOC106300914, LOC106300932, LOC106300933, LOC106300939, LOC106300945, LOC106300950, LOC106300972, LOC106300988, LOC106300992, LOC106300993, LOC106300994, LOC106301023, LOC106301057, LOC106301062, LOC106301065, LOC106301069, LOC106301100, LOC106301109, LOC106301115,
LOC106301118, LOC106301135, LOC106301159, LOC106301175, LOC106301184, LOC106301192, LOC106301196, LOC106301197, LOC106301211, LOC106301213, LOC106301215, LOC106301237, LOC106301243, LOC106301245, LOC106301310, LOC106301312, LOC106301314, LOC106301342, LOC106301366, LOC106301367, LOC106301376, LOC106301377, LOC106301394, LOC106301418, LOC106301433,
LOC106301444, LOC106301446, LOC106301489, LOC106301514, LOC106301539, LOC106301559, LOC106301576, LOC106301584, LOC106301609, LOC106301616, LOC106301627, LOC106301649, LOC106301658, LOC106301666, LOC106301670, LOC106301685, LOC106301720, LOC106301748, LOC106301774, LOC106301792, LOC106301798, LOC106301807, LOC106301808, LOC106301821, LOC106301833,
LOC106301854, LOC106301884, LOC106301903, LOC106301920, LOC106301942, LOC106301948, LOC106301949, LOC106301962, LOC106301963, LOC106301970, LOC106301980, LOC106301985, LOC106301990, LOC106302017, LOC106302041, LOC106302059, LOC106302061, LOC106302103, LOC106302153, LOC106302162, LOC106302181, LOC106302182, LOC106302212, LOC106302239, LOC106302268,
LOC106302274, LOC106302289, LOC106302300, LOC106302344, LOC106302373, LOC106302434, LOC106302483, LOC106302491, LOC106302632, LOC106302750, LOC106302924, LOC106302947, LOC106302972, LOC106303115, LOC106303232, LOC106303281, LOC106303301, LOC106303311, LOC106303344, LOC106303370, LOC106303456, LOC106303494, LOC106303497, LOC106303503, LOC106303506,
LOC106303512, LOC106303521, LOC106303566, LOC106303582, LOC106303586, LOC106303594, LOC106303628, LOC106303637, LOC106303641, LOC106303658, LOC106303665, LOC106303670, LOC106303698, LOC106303710, LOC106303711, LOC106303721, LOC106303726, LOC106303741, LOC106303762, LOC106303793, LOC106303798, LOC106303802, LOC106303817, LOC106303832, LOC106303879,
LOC106303882, LOC106303906, LOC106303916, LOC106303918, LOC106303930, LOC106303940, LOC106303944, LOC106303979, LOC106304018, LOC106304023, LOC106304042, LOC106304066, LOC106304079, LOC106304081, LOC106304104, LOC106304128, LOC106304134, LOC106304138, LOC106304149, LOC106304159, LOC106304178, LOC106304192, LOC106304201, LOC106304202, LOC106304219,
LOC106304260, LOC106304285, LOC106304314, LOC106304318, LOC106304337, LOC106304360, LOC106304368, LOC106304407, LOC106304434, LOC106304442, LOC106304448, LOC106304454, LOC106304517, LOC106304538, LOC106304545, LOC106304586, LOC106304591, LOC106304621, LOC106304623, LOC106304643, LOC106304651, LOC106304678, LOC106304680, LOC106304685, LOC106304724,
LOC106304727, LOC106304743, LOC106304755, LOC106304773, LOC106304782, LOC106304797, LOC106304824, LOC106304843, LOC106304891, LOC106304895, LOC106304912, LOC106304934, LOC106304960, LOC106304964, LOC106304984, LOC106304985, LOC106304987, LOC106304989, LOC106305011, LOC106305042, LOC106305057, LOC106305068, LOC106305069, LOC106305082, LOC106305083,
LOC106305087, LOC106305109, LOC106305154, LOC106305162, LOC106305172, LOC106305209, LOC106305220, LOC106305224, LOC106305226, LOC106305229, LOC106305232, LOC106305250, LOC106305302, LOC106305306, LOC106305335, LOC106305346, LOC106305359, LOC106305366, LOC106305397, LOC106305401, LOC106305430, LOC106305442, LOC106305464, LOC106305480, LOC106305486,
LOC106305487, LOC106305615, LOC106305634, LOC106305651, LOC106305654, LOC106305656, LOC106305723, LOC106305724, LOC106305762, LOC106305771, LOC106305797, LOC106305807, LOC106305815, LOC106305836, LOC106305841, LOC106305864, LOC106305866, LOC106305868, LOC106305873, LOC106305874, LOC106305888, LOC106305899, LOC106305901, LOC106305902, LOC106305924,
LOC106305932, LOC106305957, LOC106305966, LOC106305968, LOC106305992, LOC106305994, LOC106306007, LOC106306026, LOC106306038, LOC106306039, LOC106306042, LOC106306044, LOC106306061, LOC106306066, LOC106306072, LOC106306110, LOC106306114, LOC106306121, LOC106306149, LOC106306166, LOC106306170, LOC106306174, LOC106306181, LOC106306198, LOC106306199,
LOC106306208, LOC106306211, LOC106306215, LOC106306233, LOC106306234, LOC106306260, LOC106306264, LOC106306282, LOC106306287, LOC106306292, LOC106306293, LOC106306296, LOC106306297, LOC106306299, LOC106306308, LOC106306309, LOC106306322, LOC106306351, LOC106306365, LOC106306367, LOC106306371, LOC106306378, LOC106306380, LOC106306393, LOC106306410,
LOC106306422, LOC106306429, LOC106306430, LOC106306447, LOC106306452, LOC106306459, LOC106306466, LOC106306467, LOC106306468, LOC106306470, LOC106306486, LOC106306490, LOC106306517, LOC106306553, LOC106306567, LOC106306576, LOC106306579, LOC106306583, LOC106306649, LOC106306689, LOC106306690, LOC106306703, LOC106306710, LOC106306713, LOC106306735,
LOC106306737, LOC106306753, LOC106306780, LOC106306791, LOC106306835, LOC106306839, LOC106306855, LOC106306857, LOC106306869, LOC106306892, LOC106306893, LOC106306897, LOC106306906, LOC106306917, LOC106306932, LOC106306933, LOC106306961, LOC106306968, LOC106306969, LOC106306974, LOC106307014, LOC106307020, LOC106307057, LOC106307082, LOC106307092,
LOC106307101, LOC106307110, LOC106307137, LOC106307141, LOC106307160, LOC106307166, LOC106307174, LOC106307183, LOC106307184, LOC106307190, LOC106307196, LOC106307199, LOC106307200, LOC106307208, LOC106307212, LOC106307227, LOC106307230, LOC106307232, LOC106307252, LOC106307256, LOC106307261, LOC106307265, LOC106307273, LOC106307281, LOC106307285,
LOC106307298, LOC106307308, LOC106307309, LOC106307314, LOC106307352, LOC106307367, LOC106307371, LOC106307387, LOC106307408, LOC106307411, LOC106307422, LOC106307431, LOC106307445, LOC106307461, LOC106307486, LOC106307498, LOC106307507, LOC106307509, LOC106307527, LOC106307589, LOC106307602, LOC106307610, LOC106307616, LOC106307634, LOC106307636,
LOC106307675, LOC106307686, LOC106307692, LOC106307698, LOC106307700, LOC106307706, LOC106307719, LOC106307723, LOC106307724, LOC106307737, LOC106307775, LOC106307776, LOC106307802, LOC106307808, LOC106307812, LOC106307823, LOC106307825, LOC106307841, LOC106307916, LOC106307922, LOC106307927, LOC106307929, LOC106307934, LOC106307938, LOC106307939,
LOC106307943, LOC106307956, LOC106307957, LOC106307958, LOC106307965, LOC106307988, LOC106307993, LOC106308013, LOC106308022, LOC106308032, LOC106308062, LOC106308066, LOC106308070, LOC106308086, LOC106308095, LOC106308096, LOC106308132, LOC106308137, LOC106308158, LOC106308174, LOC106308175, LOC106308234, LOC106308254, LOC106308292, LOC106308309,
LOC106308364, LOC106308369, LOC106308437, LOC106308600, LOC106308605, LOC106308629, LOC106308719, LOC106308737, LOC106308792, LOC106308794, LOC106308889, LOC106308936, LOC106308941, LOC106308967, LOC106309018, LOC106309031, LOC106309040, LOC106309045, LOC106309058, LOC106309062, LOC106309071, LOC106309091, LOC106309109, LOC106309157, LOC106309179,
LOC106309217, LOC106309266, LOC106309287, LOC106309297, LOC106309302, LOC106309337, LOC106309368, LOC106309373, LOC106309374, LOC106309449, LOC106309458, LOC106309480, LOC106309483, LOC106309490, LOC106309528, LOC106309530, LOC106309534, LOC106309539, LOC106309540, LOC106309551, LOC106309569, LOC106309583, LOC106309587, LOC106309603, LOC106309604,
LOC106309606, LOC106309608, LOC106309621, LOC106309631, LOC106309640, LOC106309671, LOC106309673, LOC106309677, LOC106309700, LOC106309702, LOC106309714, LOC106309715, LOC106309720, LOC106309737, LOC106309753, LOC106309762, LOC106309763, LOC106309787, LOC106309788, LOC106309819, LOC106309825, LOC106309832, LOC106309860, LOC106309870, LOC106309912,
LOC106309932, LOC106309946, LOC106309947, LOC106309961, LOC106309963, LOC106309975, LOC106309983, LOC106309995, LOC106310036, LOC106310051, LOC106310078, LOC106310093, LOC106310110, LOC106310126, LOC106310130, LOC106310145, LOC106310175, LOC106310178, LOC106310269, LOC106310293, LOC106310320, LOC106310344, LOC106310348, LOC106310362, LOC106310382,
LOC106310410, LOC106310437, LOC106310439, LOC106310444, LOC106310446, LOC106310519, LOC106310534, LOC106310558, LOC106310559, LOC106310560, LOC106310583, LOC106310592, LOC106310615, LOC106310649, LOC106310664, LOC106310670, LOC106310707, LOC106310735, LOC106310748, LOC106310758, LOC106310770, LOC106310771, LOC106310772, LOC106310782, LOC106310796,
LOC106310821, LOC106310822, LOC106310823, LOC106310854, LOC106310887, LOC106310911, LOC106310927, LOC106310959, LOC106310960, LOC106310977, LOC106310984, LOC106310990, LOC106310995, LOC106311027, LOC106311033, LOC106311041, LOC106311049, LOC106311100, LOC106311129, LOC106311155, LOC106311162, LOC106311167, LOC106311188, LOC106311265, LOC106311275,
LOC106311347, LOC106311354, LOC106311383, LOC106311396, LOC106311410, LOC106311412, LOC106311416, LOC106311437, LOC106311439, LOC106311440, LOC106311460, LOC106311466, LOC106311491, LOC106311497, LOC106311498, LOC106311556, LOC106311564, LOC106311565, LOC106311597, LOC106311622, LOC106311643, LOC106311654, LOC106311656, LOC106311672, LOC106311682,
LOC106311692, LOC106311702, LOC106311706, LOC106311712, LOC106311721, LOC106311723, LOC106311724, LOC106311726, LOC106311760, LOC106311764, LOC106311772, LOC106311780, LOC106311782, LOC106311783, LOC106311806, LOC106311812, LOC106311901, LOC106311919, LOC106311923, LOC106311926, LOC106311938, LOC106311950, LOC106311952, LOC106311967, LOC106311973,
LOC106311988, LOC106311989, LOC106311994, LOC106312000, LOC106312021, LOC106312028, LOC106312054, LOC106312077, LOC106312089, LOC106312091, LOC106312113, LOC106312118, LOC106312128, LOC106312131, LOC106312147, LOC106312154, LOC106312183, LOC106312184, LOC106312188, LOC106312201, LOC106312211, LOC106312219, LOC106312236, LOC106312238, LOC106312242,
LOC106312248, LOC106312253, LOC106312277, LOC106312316, LOC106312317, LOC106312323, LOC106312352, LOC106312353, LOC106312372, LOC106312382, LOC106312408, LOC106312409, LOC106312414, LOC106312431, LOC106312472, LOC106312491, LOC106312495, LOC106312497, LOC106312529, LOC106312540, LOC106312560, LOC106312561, LOC106312564, LOC106312578, LOC106312581,
LOC106312587, LOC106312593, LOC106312596, LOC106312602, LOC106312605, LOC106312608, LOC106312624, LOC106312629, LOC106312631, LOC106312637, LOC106312639, LOC106312652, LOC106312653, LOC106312654, LOC106312660, LOC106312661, LOC106312662, LOC106312675, LOC106312681, LOC106312683, LOC106312691, LOC106312707, LOC106312752, LOC106312755, LOC106312762,
LOC106312763, LOC106312767, LOC106312772, LOC106312788, LOC106312802, LOC106312806, LOC106312809, LOC106312810, LOC106312827, LOC106312829, LOC106312835, LOC106312836, LOC106312844, LOC106312847, LOC106312853, LOC106312855, LOC106312857, LOC106312859, LOC106312877, LOC106312878, LOC106312895, LOC106312920, LOC106312921, LOC106312931, LOC106312971,
LOC106312991, LOC106313002, LOC106313006, LOC106313014, LOC106313033, LOC106313048, LOC106313062, LOC106313065, LOC106313092, LOC106313104, LOC106313108, LOC106313119, LOC106313122, LOC106313139, LOC106313145, LOC106313146, LOC106313148, LOC106313161, LOC106313174, LOC106313184, LOC106313188, LOC106313190, LOC106313197, LOC106313206, LOC106313210,
LOC106313217, LOC106313237, LOC106313239, LOC106313255, LOC106313256, LOC106313265, LOC106313285, LOC106313305, LOC106313306, LOC106313321, LOC106313324, LOC106313375, LOC106313391, LOC106313393, LOC106313399, LOC106313404, LOC106313405, LOC106313412, LOC106313417, LOC106313418, LOC106313422, LOC106313426, LOC106313466, LOC106313474, LOC106313479,
LOC106313485, LOC106313494, LOC106313500, LOC106313515, LOC106313536, LOC106313545, LOC106313548, LOC106313565, LOC106313574, LOC106313599, LOC106313607, LOC106313612, LOC106313618, LOC106313660, LOC106313662, LOC106313663, LOC106313670, LOC106313673, LOC106313676, LOC106313680, LOC106313685, LOC106313695, LOC106313700, LOC106313722, LOC106313726,
LOC106313744, LOC106313746, LOC106313765, LOC106313769, LOC106313775, LOC106313779, LOC106313781, LOC106313783, LOC106313788, LOC106313798, LOC106313799, LOC106313806, LOC106313815, LOC106313817, LOC106313833, LOC106313838, LOC106313842, LOC106313844, LOC106313845, LOC106313864, LOC106313870, LOC106313899, LOC106313905, LOC106313908, LOC106313913,
LOC106313958, LOC106313986, LOC106313989, LOC106314005, LOC106314006, LOC106314016, LOC106314022, LOC106314036, LOC106314072, LOC106314080, LOC106314098, LOC106314163, LOC106314265, LOC106314462, LOC106314486, LOC106314508, LOC106314512, LOC106314577, LOC106314603, LOC106314630, LOC106314714, LOC106314779, LOC106314787, LOC106314846, LOC106314937,
LOC106314944, LOC106314968, LOC106314974, LOC106314995, LOC106315162, LOC106315168, LOC106315220, LOC106315235, LOC106315287, LOC106315296, LOC106315301, LOC106315302, LOC106315303, LOC106315306, LOC106315307, LOC106315384, LOC106315429, LOC106315439, LOC106315450, LOC106315456, LOC106315482, LOC106315485, LOC106315502, LOC106315522, LOC106315539,
LOC106315541, LOC106315542, LOC106315553, LOC106315571, LOC106315577, LOC106315591, LOC106315594, LOC106315608, LOC106315613, LOC106315627, LOC106315644, LOC106315686, LOC106315689, LOC106315698, LOC106315707, LOC106315722, LOC106315727, LOC106315757, LOC106315760, LOC106315772, LOC106315799, LOC106315851, LOC106315876, LOC106315877, LOC106315882
